Organism: Prasinoderma coloniale
Source: MapMan bin assignment (PLAZA 5.0)

Catalytic subunit LCB1 (1):
PRCOL_00000102

Catalytic subunit LCB2 (1):
PRCOL_00003312

MapMan bin: Lipid metabolism > sphingolipid biosynthesis > serine C-palmitoyltransferase complex
Identifier: 5.4.1
Parent bin: Lipid metabolism > sphingolipid biosynthesis
Child terms with annotated genes: Lipid metabolism > sphingolipid biosynthesis > serine C-palmitoyltransferase complex > catalytic subunit LCB1 (1); Lipid metabolism > sphingolipid biosynthesis > serine C-palmitoyltransferase complex > catalytic subunit LCB2 (1)
